Organism: Tripterygium wilfordii
Source: MapMan bin assignment (PLAZA 5.0)

2-isopropylmalate synthase (2):
TWI31G0216, TWI79G1439

Isopropylmalate isomerase heterodimer (4):
TWI60G0584, TWI81G0703, TWI73G0266, TWI09G1061

3-isopropylmalate dehydrogenase (1):
TWI18G1017

MapMan bin: Amino acid metabolism > biosynthesis > pyruvate family > pyruvate-derived amino acids > leucine
Identifier: 4.1.3.2.5
Parent bin: Amino acid metabolism > biosynthesis > pyruvate family > pyruvate-derived amino acids
Child terms with annotated genes: Amino acid metabolism > biosynthesis > pyruvate family > pyruvate-derived amino acids > leucine > 2-isopropylmalate synthase (2); Amino acid metabolism > biosynthesis > pyruvate family > pyruvate-derived amino acids > leucine > isopropylmalate isomerase heterodimer (4); Amino acid metabolism > biosynthesis > pyruvate family > pyruvate-derived amino acids > leucine > 3-isopropylmalate dehydrogenase (1)
